Entner-Doudoroff pathway in Allosphingosinicella flava

Class: Carbohydrate metabolism. Proteins placed by automatic annotation (unreviewed entries).

Member: phosphogluconate dehydratase (EC 4.2.1.12). Genes: edd (IC614_06265, A0A7T2GLP5)
  6-phospho-D-gluconate = 2-dehydro-3-deoxy-6-phospho-D-gluconate + H2O [RHEA:17277]
